Nucleotide interconversion in Parabacteroides distasonis ERR2230165
Subsystem of AGORA2 Parabacteroides distasonis ERR2230165, a genome-scale metabolic model of Parabacteroides distasonis ERR2230165, version 2.01. It holds 56 reactions and 32 genes.
Reactions are grouped by the subsystem they have in other AGORA2 strains.

- 2,3-cyclic UMP(1-) + H2O => 3-UMP(2-) + H+ in the cytoplasm. 2,3-Cyclic UMP 3-nucleotidohydrolase (EC 3.1.4.16), encoded by ERR2230165.contigs.RAST.CDS.945 or ERR2230165.contigs.RAST.CDS.22.
- 2,3-Cyclic CMP + H2O => 3-cmp + H+ in the cytoplasm. 2,3-Cyclic CMP 3-nucleotidohydrolase (EC 3.1.4.16), encoded by ERR2230165.contigs.RAST.CDS.22 or ERR2230165.contigs.RAST.CDS.945.
- 2,3-Cyclic AMP + H2O => 3-AMP(2-) + H+ in the cytoplasm. 2,3-Cyclic AMP 3-nucleotidohydrolase (EC 3.1.4.16), encoded by ERR2230165.contigs.RAST.CDS.945 or ERR2230165.contigs.RAST.CDS.22.
- 2,3-Cyclic GMP + H2O => 3-GMP + H+ in the cytoplasm. 2,3-Cyclic GMP 3-nucleotidohydrolase (EC 3.1.4.16), encoded by ERR2230165.contigs.RAST.CDS.945 or ERR2230165.contigs.RAST.CDS.22.
- AMP + ATP <=> 2 ADP in the cytoplasm. Adenylate Kinase (EC 2.7.4.3), encoded by ERR2230165.contigs.RAST.CDS.1582.
- L-aspartate + GTP + IMP => N6-(1,2-Dicarboxyethyl)-AMP + GDP + 2 H+ + phosphate in the cytoplasm. Adenylosuccinate Synthase (EC 6.3.4.4), encoded by ERR2230165.contigs.RAST.CDS.3964.
- AMP + H2O => Adenine + alpha-D-Ribose 5-phosphate in the cytoplasm. AMP nucleosidase (EC 3.2.2.4), encoded by ERR2230165.contigs.RAST.CDS.4296.
- Adenine + H2O + H+ => Hypoxanthine + Ammonium in the cytoplasm. adenine deaminase (EC 3.5.4.2), encoded by ERR2230165.contigs.RAST.CDS.3905.
- Adenosine + phosphate <=> Adenine + alpha-D-Ribose 1-phosphate in the cytoplasm. Purine-Nucleoside Phosphorylase (Adenosine) (EC 2.4.2.1), encoded by ERR2230165.contigs.RAST.CDS.3842 or ERR2230165.contigs.RAST.CDS.4268.
- phosphate + xanthosine <=> alpha-D-Ribose 1-phosphate + Xanthine in the cytoplasm. Purine-Nucleoside Phosphorylase (Xanthosine) (EC 2.4.2.-, 2.4.2.1), encoded by ERR2230165.contigs.RAST.CDS.3842 or ERR2230165.contigs.RAST.CDS.4268.
- H2O + adenosine 3,5-bismonophosphate(4-) => AMP + phosphate in the cytoplasm. 3, 5-Bisphosphate Nucleotidase (EC 3.1.3.7, 3.1.3.97), encoded by ERR2230165.contigs.RAST.CDS.4373.
- ATP + Cytidine => ADP + CMP + H+ in the cytoplasm. ATPcytidine 5-Phosphotransferase (EC 2.7.1.213, 2.7.1.48), encoded by ERR2230165.contigs.RAST.CDS.3168 or ERR2230165.contigs.RAST.CDS.4392.
- Cytidine + GTP => CMP + GDP + H+ in the cytoplasm. cytidine kinase (GTP) (EC 2.7.1.213, 2.7.1.48), encoded by ERR2230165.contigs.RAST.CDS.4392 or ERR2230165.contigs.RAST.CDS.3168.
- ATP + CMP <=> ADP + CDP in the cytoplasm. Cytidylate Kinase (CMP) (EC 2.7.4.14, 2.7.4.25), encoded by ERR2230165.contigs.RAST.CDS.3477 or ERR2230165.contigs.RAST.CDS.4709.
- ATP + CDP <=> ADP + CTP in the cytoplasm. Nucleoside-Diphosphate Kinase (ATP:CDP) (EC 2.7.4.6), encoded by ERR2230165.contigs.RAST.CDS.1021.
- CTP + Reduced thioredoxin => dCTP + H2O + Oxidized thioredoxin in the cytoplasm. ribonucleoside-triphosphate reductase (CTP) (EC 1.17.4.2), encoded by ERR2230165.contigs.RAST.CDS.3267.
- ATP + dCDP <=> ADP + dCTP in the cytoplasm. Nucleoside-Diphosphate Kinase (ATP:dCDP) (EC 2.7.4.6), encoded by ERR2230165.contigs.RAST.CDS.1021.
- ATP + dCMP <=> ADP + dCDP in the cytoplasm. Cytidylate Kinase (dCMP) (EC 2.7.4.13, 2.7.4.14, 2.7.4.25), encoded by ERR2230165.contigs.RAST.CDS.3477 or ERR2230165.contigs.RAST.CDS.4709.
- ATP + dGMP <=> ADP + dGDP in the cytoplasm. Deoxyguanylate Kinase (dGMP:ATP) (EC 2.7.4.12, 2.7.4.13, 2.7.4.8), encoded by ERR2230165.contigs.RAST.CDS.3540.
- ATP + dGDP <=> ADP + dGTP in the cytoplasm. Nucleoside-Diphosphate Kinase (ATP:dGDP) (EC 2.7.4.6), encoded by ERR2230165.contigs.RAST.CDS.1021.
- dGTP + H2O => Deoxyguanosine + triphosphate(5-) in the cytoplasm. Nucleoside triphosphate tripolyhydrolase (EC 3.1.5.1), encoded by ERR2230165.contigs.RAST.CDS.4486.
- AMP + triphosphate(5-) <=> ADP + Diphosphate in the cytoplasm. adenylate kinase (Inorganic triphosphate) (EC 2.7.4.3), encoded by ERR2230165.contigs.RAST.CDS.1582.
- ATP + Deoxyuridine => ADP + dUMP + H+ in the cytoplasm. Deoxyuridine Kinase (ATP:Deoxyuridine) (EC 2.7.1.145, 2.7.1.21), encoded by ERR2230165.contigs.RAST.CDS.2170.
- dUMP + 5,10-Methylenetetrahydrofolate => 7,8-Dihydrofolate + dTMP in the cytoplasm. Thymidylate Synthase (EC 2.1.1.45), encoded by ERR2230165.contigs.RAST.CDS.3997 or ERR2230165.contigs.RAST.CDS.1859.
- ATP + dTMP => ADP + dTDP in the cytoplasm. DTMP Kinase (EC 2.7.4.12, 2.7.4.13, 2.7.4.9), no gene assigned.
- ATP + dTDP <=> ADP + dTTP in the cytoplasm. Nucleoside-Diphosphate Kinase (ATP:dTDP) (EC 2.7.4.6), encoded by ERR2230165.contigs.RAST.CDS.1021.
- Deoxyuridine + phosphate <=> 2-Deoxy-D-ribose 1-phosphate + uracil in the cytoplasm. Deoxyuridine Phosphorylase (EC 2.4.2.1, 2.4.2.2, 2.4.2.3, 2.4.2.4), encoded by ERR2230165.contigs.RAST.CDS.3842 or ERR2230165.contigs.RAST.CDS.4268.
- H2O + IMP + NAD+ => H+ + NADH + Xanthosine 5-phosphate in the cytoplasm. IMP Dehydrogenase (EC 1.1.1.205), encoded by ERR2230165.contigs.RAST.CDS.895 or ERR2230165.contigs.RAST.CDS.4049.
- ATP + L-glutamine + H2O + Xanthosine 5-phosphate => AMP + L-glutamate + GMP + 2 H+ + Diphosphate in the cytoplasm. GMP Synthase (EC 6.3.5.2), encoded by ERR2230165.contigs.RAST.CDS.532 or ERR2230165.contigs.RAST.CDS.533 or ERR2230165.contigs.RAST.CDS.2274 or ERR2230165.contigs.RAST.CDS.1270.
- ATP + GMP <=> ADP + GDP in the cytoplasm. Guanylate Kinase (GMP:ATP) (EC 2.7.4.8), encoded by ERR2230165.contigs.RAST.CDS.3540.
- dATP + GMP <=> dADP + GDP in the cytoplasm. guanylate kinase (GMPdATP) (EC 2.7.4.8), encoded by ERR2230165.contigs.RAST.CDS.3540.
- ATP + dADP <=> ADP + dATP in the cytoplasm. Nucleoside-Diphosphate Kinase (ATP:dADP) (EC 2.7.4.6), encoded by ERR2230165.contigs.RAST.CDS.1021.
- ATP + dAMP(2-) <=> ADP + dADP in the cytoplasm. ATP:AMP Phosphotransferase Ec:2.7.4.11, encoded by ERR2230165.contigs.RAST.CDS.1582.
- GMP + H2O => Guanosine + phosphate in the cytoplasm. 5-Nucleotidase (GMP) (EC 3.1.3.5), encoded by ERR2230165.contigs.RAST.CDS.22 or ERR2230165.contigs.RAST.CDS.945.
- Guanosine + H2O => Guanine + D-ribose in the cytoplasm. Guanosine ribohydrolase (EC 3.2.2.1), encoded by ERR2230165.contigs.RAST.CDS.1392.
- H2O + Xanthosine 5-phosphate => phosphate + xanthosine in the cytoplasm. 5-Nucleotidase (XMP) (EC 3.1.3.5), encoded by ERR2230165.contigs.RAST.CDS.22 or ERR2230165.contigs.RAST.CDS.945.
- H2O + xanthosine => D-ribose + Xanthine in the cytoplasm. Xanthosine hydrolase (EC 3.2.2.8), encoded by ERR2230165.contigs.RAST.CDS.1392.
- H2O + Inosine => Hypoxanthine + D-ribose in the cytoplasm. Inosine hydrolase (EC 3.2.2.8), encoded by ERR2230165.contigs.RAST.CDS.1392.
- ATP + GDP <=> ADP + GTP in the cytoplasm. Nucleoside-Diphosphate Kinase (ATP:GDP) (EC 2.7.4.6), encoded by ERR2230165.contigs.RAST.CDS.1021.
- ATP + UDP <=> ADP + UTP in the cytoplasm. Nucleoside-Diphosphate Kinase (ATP:UDP) (EC 2.7.4.6), encoded by ERR2230165.contigs.RAST.CDS.1021.
- ATP + Ammonium + UTP => ADP + CTP + 2 H+ + phosphate in the cytoplasm. CTP Synthase (NH3) (EC 6.3.4.2), encoded by ERR2230165.contigs.RAST.CDS.257.
- Cytidine + UTP => CMP + H+ + UDP in the cytoplasm. UTPcytidine 5-phosphotransferase (EC 2.7.1.48), encoded by ERR2230165.contigs.RAST.CDS.3168 or ERR2230165.contigs.RAST.CDS.4392.
- Reduced thioredoxin + UTP => dUTP + H2O + Oxidized thioredoxin in the cytoplasm. ribonucleoside-triphosphate reductase (UTP) (EC 1.17.4.2), encoded by ERR2230165.contigs.RAST.CDS.3267.
- ATP + dUDP <=> ADP + dUTP in the cytoplasm. Nucleoside-Diphosphate Kinase (ATP:dUDP) (EC 2.7.4.6), encoded by ERR2230165.contigs.RAST.CDS.1021.
- dAMP(2-) + H2O => 2-deoxyadenosine + phosphate in the cytoplasm. 5-Nucleotidase (dAMP) (EC 3.1.3.5, 3.1.3.89), encoded by ERR2230165.contigs.RAST.CDS.22 or ERR2230165.contigs.RAST.CDS.945.
- AMP + H2O => Adenosine + phosphate in the cytoplasm. 5-Nucleotidase (AMP) (EC 3.1.3.5), encoded by ERR2230165.contigs.RAST.CDS.945 or ERR2230165.contigs.RAST.CDS.22.
- dGMP + H2O => Deoxyguanosine + phosphate in the cytoplasm. 5-Nucleotidase (dGMP) (EC 3.1.3.5, 3.1.3.89), encoded by ERR2230165.contigs.RAST.CDS.945 or ERR2230165.contigs.RAST.CDS.22.
- H2O + Guanosine 3,5-bis(diphosphate) => GDP + Diphosphate in the cytoplasm. guanosine-3,5-bis(diphosphate) 3-diphosphatase (EC 3.1.7.2), encoded by ERR2230165.contigs.RAST.CDS.3716.
- ATP + Reduced thioredoxin => dATP + H2O + Oxidized thioredoxin in the cytoplasm. ribonucleoside-triphosphate reductase (ATP) (EC 1.17.4.2), encoded by ERR2230165.contigs.RAST.CDS.3267.
- GTP + Reduced thioredoxin => dGTP + H2O + Oxidized thioredoxin in the cytoplasm. ribonucleoside-triphosphate reductase (GTP) (EC 1.17.4.2), encoded by ERR2230165.contigs.RAST.CDS.3267.
- ATP + H+ + sulfate => 5-adenylyl sulfate(2-) + Diphosphate in the cytoplasm. Sulfate Adenylyltransferase (EC 2.7.7.4), encoded by ERR2230165.contigs.RAST.CDS.4376 or ERR2230165.contigs.RAST.CDS.4377.
- 5-adenylyl sulfate(2-) + ATP => ADP + H+ + Phosphoadenosine phosphosulfate in the cytoplasm. Adenylyl-Sulfate Kinase (EC 2.7.1.25), encoded by ERR2230165.contigs.RAST.CDS.4375.
- ATP + Thymidine => ADP + dTMP + H+ in the cytoplasm. Thymidine Kinase (ATP:Thymidine) (EC 2.7.1.145, 2.7.1.21), encoded by ERR2230165.contigs.RAST.CDS.2170.
- ATP + UMP => ADP + UDP in the cytoplasm. uridylate kinase (UMP) (EC 2.7.4.22), no gene assigned.
- Cytidine + ITP(3-) => CMP + H+ + IDP(3-) in the cytoplasm. ITPcytidine 5-phosphotransferase (EC 2.7.4.14), encoded by ERR2230165.contigs.RAST.CDS.4709 or ERR2230165.contigs.RAST.CDS.3477.
- ATP + IDP(3-) <=> ADP + ITP(3-) in the cytoplasm. Nucleoside-Diphosphate Kinase (ATP:IDP) (EC 2.7.4.6), encoded by ERR2230165.contigs.RAST.CDS.1021.

Genes: ERR2230165.contigs.RAST.CDS.945, ERR2230165.contigs.RAST.CDS.22, ERR2230165.contigs.RAST.CDS.3905, ERR2230165.contigs.RAST.CDS.1582, ERR2230165.contigs.RAST.CDS.4375, ERR2230165.contigs.RAST.CDS.3964, ERR2230165.contigs.RAST.CDS.4296, ERR2230165.contigs.RAST.CDS.4373, ERR2230165.contigs.RAST.CDS.257, ERR2230165.contigs.RAST.CDS.3168, ERR2230165.contigs.RAST.CDS.4392, ERR2230165.contigs.RAST.CDS.4709, ERR2230165.contigs.RAST.CDS.3477, ERR2230165.contigs.RAST.CDS.3540, ERR2230165.contigs.RAST.CDS.2170, ERR2230165.contigs.RAST.CDS.3842, ERR2230165.contigs.RAST.CDS.4268, ERR2230165.contigs.RAST.CDS.532, ERR2230165.contigs.RAST.CDS.533, ERR2230165.contigs.RAST.CDS.2274, ERR2230165.contigs.RAST.CDS.1270, ERR2230165.contigs.RAST.CDS.1392, ERR2230165.contigs.RAST.CDS.895, ERR2230165.contigs.RAST.CDS.4049, ERR2230165.contigs.RAST.CDS.1021, ERR2230165.contigs.RAST.CDS.4486, ERR2230165.contigs.RAST.CDS.3716, ERR2230165.contigs.RAST.CDS.3267, ERR2230165.contigs.RAST.CDS.4376, ERR2230165.contigs.RAST.CDS.4377, ERR2230165.contigs.RAST.CDS.3997, ERR2230165.contigs.RAST.CDS.1859